L-cysteine degradation IV

Organism: Ananas comosus
Source: PineappleCyc enzyme list, placed on PMN pathways by enzyme name (computationally predicted pathway/genome database)

Identifier: PWY-8452
Pathway class: L-cysteine Degradation
Evidence in the reference record: experimental

Reaction steps:
1. L-cysteine + an unsulfurated [sulfur carrier] => L-alanine + a sulfurated [sulfur carrier] (EC 2.8.1.7; RXN-12588)
   enzyme: cysteine desulfurase, encoded by Aco000294, Aco009464, Aco015712, Aco012561, Aco009452, Aco007942

Genes (6): Aco000294, Aco009464, Aco015712, Aco012561, Aco009452, Aco007942
